Organism: Spirodela polyrhiza
Source: SpirodelaCyc enzyme list, placed on PMN pathways by enzyme name (computationally predicted pathway/genome database)

Reaction steps:
1. H+ + methylglyoxal + NADPH => hydroxyacetone + NADP+ (EC 1.1.1.21)
   enzyme: methylglyoxal reductase, encoded by SPIPO16G0029200, SPIPO24G0028000, SPIPO2G0011100, SPIPO18G0030200, SPIPO22G0040000, SPIPO3G0049100
2. hydroxyacetone + NADH + H+ <=> (S)-propane-1,2-diol + NAD+
   no enzyme is linked to this step in the database

Genes (6): SPIPO16G0029200, SPIPO24G0028000, SPIPO2G0011100, SPIPO18G0030200, SPIPO22G0040000, SPIPO3G0049100

The pathway described above is: methylglyoxal degradation III

Identifier: PWY-5453
Pathway class: Methylglyoxal Detoxification
Linked pathways: methylglyoxal -> L-threonine degradation III (to methylglyoxal)
Evidence in the reference record: experimental

Summary (from the reference record of this pathway):
General Background

Methylglyoxal is produced in small amounts during glycolysis (via glycerone phosphate), fatty acid metabolism (via acetone), and protein metabolism (via aminoacetone). Methylglyoxal is highly toxic, most likely as a result of its interaction with protein side chains (see [PMID 10597025] for a review). There are several pathways for the detoxification of methylglyoxal, based on different enzymes that are able to convert methylglyoxal to less toxic compounds. These enzymes include glyoxalase enzymes, methylglyoxal reductases, aldose reductases, aldehyde reductases and methylglyoxal dehydrogenases.

About This Pathway

There are several pathways for the removal of methylglyoxal. In this pathway, methylglyoxal is reduced to acetol by the action of various enymes possessing L-glyceraldehyde 3-phosphate reductase activity. Most of the enzymes that have been characterized with this activity belong to the family of NADPH-dependent aldo-keto reductases (AKRs). For example, the human aldose reductase (EC 1.1.1.21) and aldehyde reductase (EC 1.1.1.2) are both capable of reducing methylglyoxal to acetol [PMID 1537826]. Other mammalian AKRs that were shown to catalyze this reaction include AKR1, AKR1A, AKR1B1, AKR7, AKR7A2 and AKR7A5 [PMID 16919, 10510318, 12123834, 12604212].

Several Escherichia coli K-12 enzymes homologous to the mammalian AKRs have also been shown to catalyze the same reaction [PMID 9095467]. Overexpression of the aldo-keto reductase AKR14A1, encoded by the yghZ gene, leads to increased resistance to methylglyoxal [PMID 12583903]. In addition, three other genes ( yeaE, dkgA, and dkgB) were shown to encode proteins with similar activities [PMID 16077126]. All four proteins were purified, and shown to catalyze the reaction in vitro, in the presence of NADPH. A similar enzyme has been identified in cyanobacteria [PMID 16804176].

A variation has been found in the Saccharomycete fungus Cyberlindnera mrakii, in which an NADH-dependent methylglyoxal reductase has been documented [Inoue92].

Prolonged incubations of Escherichia coli cell-free extracts with methylglyoxal resulted in conversion of acetol to (S)-propane-1,2-diol [PMID 16077126]. The enzyme proposed to catalyze this reaction is L-1,2-propanediol dehydrogenase / glycerol dehydrogenase [PMID 6183251, 3920199]. A similar conversion has been observed in other microorganisms, such as Thermoanaerobacterium thermosaccharolyticum [Cameron86]. In bacteria (S)-propane-1,2-diol is a dead-end metabolite and exits the cell rapidly [PMID 2644239].

The same reaction has also been observed in mammalian systems, where it is catalyzed by aldose reductase [PMID 1537826]. In mammals (S)-propane-1,2-diol is metabolized in the liver to L-lactate [PMID 1537826].
